Protoporphyrin-IX biosynthesis in Faecalibacter rhinopitheci

Class: Porphyrin-containing compound metabolism. Proteins placed by automatic annotation (unreviewed entries).

Sub-pathway: 5-aminolevulinate from L-glutamyl-tRNA(Glu)
Step 1 of 2: glutamyl-tRNA reductase (EC 1.2.1.70). Genes: hemA (IM532_03185, A0A8J7FU92)
  (S)-4-amino-5-oxopentanoate + tRNA(Glu) + NADP(+) = L-glutamyl-tRNA(Glu) + NADPH + H(+) [RHEA:12344]
Step 2 of 2: glutamate-1-semialdehyde 2,1-aminomutase (EC 5.4.3.8). Genes: hemL (IM532_00750, A0A8J7FKK4)
  (S)-4-amino-5-oxopentanoate = 5-aminolevulinate [RHEA:14265]

Sub-pathway: coproporphyrinogen-III from 5-aminolevulinate
Step 1 of 4: porphobilinogen synthase (EC 4.2.1.24). Genes: hemB (IM532_00720, A0A8J7KCB3)
  2 5-aminolevulinate = porphobilinogen + 2 H2O + H(+) [RHEA:24064]
Step 4 of 4: uroporphyrinogen decarboxylase (EC 4.1.1.37). Genes: hemE (IM532_03170, A0A8J7K3G0)
  uroporphyrinogen III + 4 H(+) = coproporphyrinogen III + 4 CO2 [RHEA:19865]

Sub-pathway: protoporphyrinogen-IX from coproporphyrinogen-III (AdoMet route)
Step 1 of 1: coproporphyrinogen dehydrogenase (EC 1.3.98.3). Genes: hemN (IM532_04000, A0A8J7FM87)
  coproporphyrinogen III + 2 S-adenosyl-L-methionine = protoporphyrinogen IX + 2 5'-deoxyadenosine + 2 L-methionine + 2 CO2 [RHEA:15425]

Sub-pathway: protoporphyrin-IX from protoporphyrinogen-IX
Step 1 of 1. Genes: IM532_07940 (A0A8J7G608)
  protoporphyrinogen IX + 3 A = protoporphyrin IX + 3 AH2 [RHEA:62000]
